Organism: Rhodotorula graminis WP1. Proteins placed by automatic annotation (unreviewed entries).

Sub-pathway: (R)-pantoate from 3-methyl-2-oxobutanoate
Step 1 of 2: 3-methyl-2-oxobutanoate hydroxymethyltransferase (EC 2.1.2.11). Genes: RHOBADRAFT_31193 (A0A194SA00)
  (6R)-5,10-methylene-5,6,7,8-tetrahydrofolate + 3-methyl-2-oxobutanoate + H2O = 2-dehydropantoate + (6S)-5,6,7,8-tetrahydrofolate [RHEA:11824]

Sub-pathway: (R)-pantothenate from (R)-pantoate and beta-alanine
Step 1 of 1: pantoate--beta-alanine ligase (AMP-forming) (EC 6.3.2.1). Genes: RHOBADRAFT_39745 (A0A0P9F8K7)
  (R)-pantoate + beta-alanine + ATP = (R)-pantothenate + AMP + diphosphate + H(+) [RHEA:10912]

Pathway: (R)-pantothenate biosynthesis (cofactor biosynthesis) in Rhodotorula graminis WP1.
